Menaquinone biosynthesis in Winogradskyella ouciana

Class: Quinol/quinone metabolism. Proteins placed by automatic annotation (unreviewed entries).

Sub-pathway: menaquinol from 1,4-dihydroxy-2-naphthoate
Step 1 of 2: 1,4-dihydroxy-2-naphthoate polyprenyltransferase (EC 2.5.1.74). Genes: menA (F1003_00875, A0A7K1G862)
  an all-trans-polyprenyl diphosphate + 1,4-dihydroxy-2-naphthoate + H(+) = a 2-demethylmenaquinol + CO2 + diphosphate [RHEA:26478]
Step 2 of 2: demethylmenaquinone methyltransferase (EC 2.1.1.163). Genes: ubiE (F1003_06465, A0A7K1GBN8)
  a 2-demethylmenaquinol + S-adenosyl-L-methionine = a menaquinol + S-adenosyl-L-homocysteine + H(+) [RHEA:42640]

Not placed at a step:
Member: 2-succinyl-5-enolpyruvyl-6-hydroxy-3-cyclohexene-1-carboxylic-acid synthase (EC 2.2.1.9). Genes: menD (F1003_00845, A0A7K1GAP2)
  isochorismate + 2-oxoglutarate + H(+) = 5-enolpyruvoyl-6-hydroxy-2-succinyl-cyclohex-3-ene-1-carboxylate + CO2 [RHEA:25593]
Member: 1,4-dihydroxy-2-naphthoyl-CoA synthase (EC 4.1.3.36). Genes: menB (F1003_00870, A0A7K1GC82)
  2-succinylbenzoyl-CoA + H(+) = 1,4-dihydroxy-2-naphthoyl-CoA + H2O [RHEA:26562]
